Organism: Streptohalobacillus salinus. Proteins placed by automatic annotation (unreviewed entries).

Sub-pathway: (S)-3-hydroxy-3-methylglutaryl-CoA from (R)-mevalonate
Step 1 of 1: hydroxymethylglutaryl-CoA reductase (EC 1.1.1.88). Genes: DES38_104229 (A0A2V3WF69)
  (R)-mevalonate + 2 NAD(+) + CoA = (3S)-3-hydroxy-3-methylglutaryl-CoA + 2 NADH + 2 H(+) [RHEA:14833]

Pathway: (R)-mevalonate degradation (metabolic intermediate metabolism) in Streptohalobacillus salinus.
